Organism: Algoriphagus zhangzhouensis. Proteins placed by automatic annotation (unreviewed entries).

Sub-pathway: dimethylallyl diphosphate from (2E)-4-hydroxy-3-methylbutenyl diphosphate
Step 1 of 1: 4-hydroxy-3-methylbut-2-enyl diphosphate reductase (EC 1.17.7.4). Genes: ispH (SAMN04488108_1903, A0A1M7ZB36)
  isopentenyl diphosphate + 2 oxidized [2Fe-2S]-[ferredoxin] + H2O = (2E)-4-hydroxy-3-methylbut-2-enyl diphosphate + 2 reduced [2Fe-2S]-[ferredoxin] + 2 H(+) [RHEA:24488]
  dimethylallyl diphosphate + 2 oxidized [2Fe-2S]-[ferredoxin] + H2O = (2E)-4-hydroxy-3-methylbut-2-enyl diphosphate + 2 reduced [2Fe-2S]-[ferredoxin] + 2 H(+) [RHEA:24825]
Step 1 of 1: 4-hydroxy-3-methylbut-2-enyl diphosphate reductase (EC 1.17.7.4). Genes: ispH (SAMN04488108_3586, A0A1M7ZJ43)
  dimethylallyl diphosphate + 2 oxidized [2Fe-2S]-[ferredoxin] + H2O = (2E)-4-hydroxy-3-methylbut-2-enyl diphosphate + 2 reduced [2Fe-2S]-[ferredoxin] + 2 H(+) [RHEA:24825]
  isopentenyl diphosphate + 2 oxidized [2Fe-2S]-[ferredoxin] + H2O = (2E)-4-hydroxy-3-methylbut-2-enyl diphosphate + 2 reduced [2Fe-2S]-[ferredoxin] + 2 H(+) [RHEA:24488]

Pathway: dimethylallyl diphosphate biosynthesis (isoprenoid biosynthesis) in Algoriphagus zhangzhouensis.
